A KEGG organism pathway
Organism: Vespa crabro (European hornet) (Eukaryotes > Animals > Insects > Hymenoptera)
The steps and any description are KEGG's general ones. This genome's genes are matched to them by orthology.

[Reaction sequence 1]
(1) D-Fructose 6-phosphate => D-Glucosamine 6-phosphate. L-Glutamine + D-Fructose 6-phosphate <=> L-Glutamate + D-Glucosamine 6-phosphate (R00768, EC 2.6.1.16). Catalysed by glutamine---fructose-6-phosphate transaminase (isomerizing): 124426227.
(2) D-Glucosamine 6-phosphate => N-Acetyl-D-glucosamine 6-phosphate. Acetyl-CoA + D-Glucosamine 6-phosphate <=> CoA + N-Acetyl-D-glucosamine 6-phosphate (R02058, EC 2.3.1.4). Catalysed by glucosamine-phosphate N-acetyltransferase: Gnpnat (124427682).
(3) N-Acetyl-D-glucosamine 6-phosphate <=> N-Acetyl-alpha-D-glucosamine 1-phosphate (R08193, EC 5.4.2.3). Catalysed by phosphoacetylglucosamine mutase: nst (124428823).
(4) N-Acetyl-alpha-D-glucosamine 1-phosphate => UDP-N-acetyl-alpha-D-glucosamine. UTP + N-Acetyl-alpha-D-glucosamine 1-phosphate <=> Diphosphate + UDP-N-acetyl-alpha-D-glucosamine (R00416, EC 2.7.7.23). Catalysed by UDP-N-acetylglucosamine/UDP-N-acetylgalactosamine diphosphorylase: mmy (124428472).

[Reaction sequence 2]
(1) alpha-D-Glucose => alpha-D-Glucose 6-phosphate. ATP + alpha-D-Glucose <=> ADP + alpha-D-Glucose 6-phosphate (R01786, EC 2.7.1.1). Catalysed by hexokinase: Hex-A (124424919), 124426541.
(2) alpha-D-Glucose 6-phosphate <=> D-Glucose 1-phosphate. D-Glucose 1-phosphate <=> alpha-D-Glucose 6-phosphate (R00959, EC 5.4.2.2). Catalysed by phosphoglucomutase: Pgm1 (124429234); phosphoglucomutase / phosphopentomutase: Pgm2a (124424820).
(3) D-Glucose 1-phosphate <=> UDP-glucose. UTP + D-Glucose 1-phosphate <=> Diphosphate + UDP-glucose (R00289, EC 2.7.7.9). Catalysed by UTP--glucose-1-phosphate uridylyltransferase: UGP (124424830).

[Reaction sequence 3]
(1) D-Mannose => D-Mannose 6-phosphate. ATP + D-Mannose <=> ADP + D-Mannose 6-phosphate (R01326, EC 2.7.1.1). Catalysed by hexokinase: Hex-A, 124426541.
(2) D-Mannose 6-phosphate <=> D-Mannose 1-phosphate (R01818, EC 5.4.2.8). Catalysed by phosphomannomutase: Pmm2 (124430015).
(3) D-Mannose 1-phosphate <=> GDP-mannose. GTP + D-Mannose 1-phosphate <=> Diphosphate + GDP-mannose (R00885, EC 2.7.7.13). Catalysed by mannose-1-phosphate guanylyltransferase: Gmppb (124426411), Gmppa (124431796).

[Reaction sequence 4]
(1) alpha-D-Galactose => alpha-D-Galactose 1-phosphate. ATP + alpha-D-Galactose <=> ADP + alpha-D-Galactose 1-phosphate (R01092, EC 2.7.1.6). Catalysed by galactokinase: 124428130.
(2) alpha-D-Galactose 1-phosphate <=> UDP-alpha-D-galactose. UDP-glucose + alpha-D-Galactose 1-phosphate <=> D-Glucose 1-phosphate + UDP-alpha-D-galactose (R00955, EC 2.7.7.12). Catalysed by UDPglucose--hexose-1-phosphate uridylyltransferase: Galt (124423120).

[Reaction sequence 5 (genes listed for only part of it)]
(1) UDP-glucose => UDP-glucuronate. UDP-glucose + H2O + 2 NAD+ <=> UDP-glucuronate + 2 NADH + 2 H+ (R00286, EC 1.1.1.22). Catalysed by UDPglucose 6-dehydrogenase: sgl (124422232).
(2) UDP-glucuronate => UDP-D-xylose. UDP-glucuronate <=> UDP-D-xylose + CO2 (R01384, EC 4.1.1.35). Catalysed by UDP-glucuronate decarboxylase: Uxs (124424164).
(3) UDP-D-xylose <=> UDP-L-arabinose. Reaction R01473. No gene is listed for this step.

[Further reactions]
* N-Acetyl-alpha-D-galactosamine 1-phosphate <=> UDP-N-acetyl-D-galactosamine. UTP + N-Acetyl-alpha-D-galactosamine 1-phosphate <=> Diphosphate + UDP-N-acetyl-D-galactosamine (R10183, EC 2.7.7.83). Catalysed by UDP-N-acetylglucosamine/UDP-N-acetylgalactosamine diphosphorylase: mmy.
* N-Acetyl-D-glucosamine => N-Acetyl-D-glucosamine 6-phosphate. ATP + N-Acetyl-D-glucosamine <=> ADP + N-Acetyl-D-glucosamine 6-phosphate (R01201, EC 2.7.1.59). Catalysed by N-acetylglucosamine kinase: Nagk (124430148).
* D-Fructose 6-phosphate <=> D-Mannose 6-phosphate. D-Mannose 6-phosphate <=> D-Fructose 6-phosphate (R00772, EC 5.3.1.8). Catalysed by mannose-6-phosphate isomerase: Mpi (124432737).
* UDP-glucose <=> UDP-alpha-D-galactose (R00291, EC 5.1.3.2). Catalysed by UDP-glucose 4-epimerase: Gale (124421852), 124423180.
* D-Glucosamine 6-phosphate => D-Fructose 6-phosphate. D-Glucosamine 6-phosphate + H2O <=> D-Fructose 6-phosphate + Ammonia (R00765, EC 3.5.99.6). Catalysed by glucosamine-6-phosphate deaminase: Oscillin (124421540).
* UDP-N-acetyl-alpha-D-glucosamine => Chitin. UDP-N-acetyl-alpha-D-glucosamine + Chitin <=> UDP + Chitin (R02335, EC 2.4.1.16). Catalysed by chitin synthase: kkv (124421635).
* Chitin => N-Acetyl-D-glucosamine. Chitin + H2O <=> N-Acetyl-D-glucosamine + Chitin (R01206, EC 3.2.1.14). Catalysed by chitinase: 124426374, 124428264, Cht7 (124430634), 124430817, 124431127, 124433031.
* N-Acetyl-D-glucosamine 6-phosphate => D-Glucosamine 6-phosphate. N-Acetyl-D-glucosamine 6-phosphate + H2O <=> D-Glucosamine 6-phosphate + Acetate (R02059, EC 3.5.1.25). Catalysed by N-acetylglucosamine-6-phosphate deacetylase: 124422220.
* D-Glucosamine => D-Glucosamine 6-phosphate. ATP + D-Glucosamine <=> ADP + D-Glucosamine 6-phosphate (R01961, EC 2.7.1.1). Catalysed by hexokinase: Hex-A, 124426541.
* Chitin => Chitobiose. Chitin + H2O <=> Chitobiose + Chitin (R02334, EC 3.2.1.14). Catalysed by chitinase: 124426374, 124428264, Cht7, 124430817, 124431127, 124433031.
* Chitobiose => N-Acetyl-D-glucosamine. Chitobiose + H2O <=> 2 N-Acetyl-D-glucosamine (R00022, EC 3.2.1.52). Catalysed by hexosaminidase: 124425636, Hexo1 (124431414).
* alpha-D-Glucose 6-phosphate <=> beta-D-Fructose 6-phosphate (R02740, EC 5.3.1.9). Catalysed by glucose-6-phosphate isomerase: Pgi (124431139).
* alpha-D-Glucose 6-phosphate <=> D-Fructose 6-phosphate (R13199, EC 5.3.1.9). Catalysed by glucose-6-phosphate isomerase: Pgi.
* D-Fructose => D-Fructose 6-phosphate. ATP + D-Fructose <=> ADP + D-Fructose 6-phosphate (R00760, EC 2.7.1.1). Catalysed by hexokinase: Hex-A, 124426541.
* N-Acetyl-D-galactosamine => N-Acetyl-alpha-D-galactosamine 1-phosphate. N-Acetyl-D-galactosamine + ATP <=> N-Acetyl-alpha-D-galactosamine 1-phosphate + ADP (R08967, EC 2.7.1.157). Catalysed by N-acetylgalactosamine kinase: Galk (124426883).

[Compounds on the reference map, across all species]
UDP-glucose; D-Glucose; UDP-N-acetyl-alpha-D-glucosamine; UDP-alpha-D-galactose; D-Fructose 6-phosphate; D-Fructose; GDP-mannose; D-Glucose 1-phosphate; CMP-N-acetylneuraminate; N-Acetyl-D-glucosamine; D-Mannose; UDP-glucuronate; D-Xylose; UDP-D-xylose; D-Glucuronate; UDP-N-acetyl-D-galactosamine; D-Arabinose; L-Arabinose; alpha-D-Glucose; N-Acetylneuraminate; D-Mannose 6-phosphate; GDP-L-fucose; D-Glucosamine; D-Galacturonate; D-Glucosamine 6-phosphate; N-Acetyl-D-glucosamine 6-phosphate; GDP-glucose; alpha-D-Galactose 1-phosphate; Chitin; ADP-glucose; CDP-glucose; UDP-D-galacturonate; D-Mannose 1-phosphate; N-Acetyl-D-mannosamine; alpha-D-Glucose 6-phosphate; Pectin; Chitosan; UDP-L-arabinose; GDP-D-mannuronate; alpha-D-Galactose; Ferricytochrome b5; Ferrocytochrome b5; L-Fucose; UDP-N-acetylmuramate; N-Acetyl-D-galactosamine; UDP-N-acetyl-D-mannosamine; CDP-4-dehydro-6-deoxy-D-glucose; GDP-4-dehydro-6-deoxy-D-mannose; UDP-apiose; Chitobiose; CDP-abequose; UDP-L-rhamnose; GDP-L-galactose; 1,4-beta-D-Xylan; Arabinan; N-Acetylmuramate; GDP-6-deoxy-D-talose; L-Fucose 1-phosphate; GDP-6-deoxy-D-mannose; N-Glycoloyl-neuraminate; CDP-3,6-dideoxy-D-glucose; CDP-3,6-dideoxy-D-mannose; CMP-N-glycoloylneuraminate; UDP-alpha-D-galactofuranose; beta-L-Arabinose 1-phosphate; 1-Phospho-alpha-D-galacturonate; UDP-4-dehydro-6-deoxy-D-glucose; N-Acetyl-D-mannosamine 6-phosphate; CDP-4-dehydro-3,6-dideoxy-D-glucose; N-Acetyl-alpha-D-glucosamine 1-phosphate; UDP-N-acetyl-2-amino-2-deoxy-D-glucuronate; UDP-2-acetamido-4-dehydro-2,6-dideoxyglucose; UDP-2-acetamido-4-amino-2,4,6-trideoxy-alpha-D-glucose; UDP-N-acetyl-3-(1-carboxyvinyl)-D-glucosamine; D-Glucuronate 1-phosphate; D-Glucosaminide; alpha-D-Glucosamine 1-phosphate; UDP-N-acetyl-D-mannosaminouronate; N-Acetylneuraminate 9-phosphate; D-Galactosamine 6-phosphate; UDP-6-sulfoquinovose; UDP-N-acetyl-D-galactosaminuronic acid; GDP-L-gulose; UDP-L-Ara4N; UDP-L-Ara4FN; UDP-L-Ara4O; Undecaprenyl phosphate alpha-L-Ara4FN; Undecaprenyl phosphate alpha-L-Ara4N; alpha-D-Arabinopyranose 1-phosphate; N-Acetylmuramic acid 6-phosphate; GDP-D-arabinopyranose; CDP-4-dehydro-3,6-dideoxy-D-glucose epimer; CDP-ascarylose; UDP-4-keto-rhamnose; N-Acetyl-alpha-D-galactosamine 1-phosphate; UDP-L-arabinofuranose; UDP-2,3-diacetamido-2,3-dideoxy-alpha-D-glucuronate; UDP-2,3-diacetamido-2,3-dideoxy-alpha-D-mannuronate; 1,6-Anhydro-N-acetyl-beta-muramate; UDP-2-acetamido-2,6-dideoxy-beta-L-arabino-hexos-4-ulose; UDP-4-amino-4,6-dideoxy-N-acetyl-beta-L-altrosamine; UDP-2,4-bis(acetamido)-2,4,6-trideoxy-beta-L-altropyranose; 2,4-Bis(acetamido)-2,4,6-trideoxy-beta-L-altropyranose; Pseudaminic acid; CMP-pseudaminic acid; UDP-N,N'-diacetylbacillosamine; UDP-2-acetamido-3-amino-2,3-dideoxy-alpha-D-glucuronate; UDP-2-acetamido-2-deoxy-alpha-D-ribo-hex-3-uluronate; N,N'-Diacetyllegionaminate; CMP-N,N'-diacetyllegionaminate; 2,4-Diacetamido-2,4,6-trideoxy-D-mannopyranose; GDP-4-amino-4,6-dideoxy-alpha-D-mannose; GDP-4-acetamido-4,6-dideoxy-alpha-D-mannose; 3-Deoxy-D-glycero-D-galacto-non-2-ulopyranosonate; N-Acetylmuramic acid alpha-1-phosphate; 3-Deoxy-D-glycero-D-galacto-non-2-ulopyranosonate 9-phosphate; CMP-3-deoxy-D-glycero-D-galacto-non-2-ulopyranosonate; alpha-D-Galactosamine 1-phosphate

This pathway is Amino sugar and nucleotide sugar metabolism - Vespa crabro (European hornet).
KEGG pathway vcrb00520
Class: Metabolism > Carbohydrate metabolism

[Modules complete in this genome]
* UDP-Glc biosynthesis, Glc => UDP-Glc (M00549)
* UDP-Gal biosynthesis, Gal => UDP-Gal (M00554)
* UDP-GlcNAc biosynthesis, eukaryotes, Fru-6P => UDP-GlcNAc (M00892)
* UDP-GlcNAc biosynthesis, GlcNAc => UDP-GlcNAc (M01003)
* GDP-Man biosynthesis, Man => GDP-Man (M01015)
* GDP-Man biosynthesis, Fru-6P => GDP-Man (M01000)

[Related pathways]
* Glycolysis / Gluconeogenesis; Pentose and glucuronate interconversions; Fructose and mannose metabolism; Galactose metabolism; Ascorbate and aldarate metabolism; Starch and sucrose metabolism; N-Glycan biosynthesis
